Purine and Pyrimidine Biosynthesis in Herbaspirillum chlorophenolicum CPW301
Subsystem of EMBL GEMs Herbaspirillum chlorophenolicum CPW301, a genome-scale metabolic model of Herbaspirillum chlorophenolicum CPW301. It holds 25 reactions and 25 genes.
The model file names no subsystems; reactions are grouped by the subsystem or pathway that their identifiers have in BiGG, VMH, KEGG or MetaCyc, so a group may be only a fragment of its pathway.

- L-Aspartate + GTP + IMP -> N6-(1,2-Dicarboxyethyl)-AMP + GDP + 2 H+ + Phosphate in the cytosol. Adenylosuccinate synthase (EC 6.3.4.4), encoded by WP_050467886.1.
- N6-(1,2-Dicarboxyethyl)-AMP <-> AMP + Fumarate in the cytosol. Adenylsuccinate lyase (EC 4.3.2.2), encoded by WP_050468189.1.
- (S)-2-[5-Amino-1-(5-phospho-D-ribosyl)imidazole-4-carboxamido]succinate <-> 5-Amino-1-(5-Phospho-D-ribosyl)imidazole-4-carboxamide + Fumarate in the cytosol. Adenylosuccinate lyase (EC 4.3.2.2), encoded by WP_050468189.1.
- 10-Formyltetrahydrofolate + 5-Amino-1-(5-Phospho-D-ribosyl)imidazole-4-carboxamide <-> 5-Formamido-1-(5-phospho-D-ribosyl)imidazole-4-carboxamide + 5,6,7,8-Tetrahydrofolate in the cytosol. Phosphoribosylaminoimidazolecarboxamide formyltransferase (EC 2.1.2.3), encoded by WP_050469736.1.
- H2O + IMP <-> 5-Formamido-1-(5-phospho-D-ribosyl)imidazole-4-carboxamide in the cytosol. IMP cyclohydrolase (EC 3.5.4.10), encoded by WP_050469736.1.
- 10-Formyltetrahydrofolate + N1-(5-Phospho-D-ribosyl)glycinamide <-> N2-Formyl-N1-(5-phospho-D-ribosyl)glycinamide + H+ + 5,6,7,8-Tetrahydrofolate in the cytosol. Phosphoribosylglycinamide formyltransferase (EC 2.1.2.2), encoded by WP_050469552.1.
- ATP + N2-Formyl-N1-(5-phospho-D-ribosyl)glycinamide + L-Glutamine + H2O -> ADP + 2-(Formamido)-N1-(5-phospho-D-ribosyl)acetamidine + L-Glutamate + H+ + Phosphate in the cytosol. Phosphoribosylformylglycinamidine synthase (EC 6.3.5.3), encoded by WP_050466827.1.
- ATP + 2-(Formamido)-N1-(5-phospho-D-ribosyl)acetamidine -> ADP + 5-amino-1-(5-phospho-D-ribosyl)imidazole + 2 H+ + Phosphate in the cytosol. Phosphoribosylaminoimidazole synthase (EC 6.3.3.1), encoded by WP_050468137.1.
- 5-amino-1-(5-phospho-D-ribosyl)imidazole + ATP + Bicarbonate -> 5-phosphoribosyl-5-carboxyaminoimidazole + ADP + H+ + Phosphate in the cytosol. Phosphoribosylaminoimidazole carboxylase (EC 6.3.4.18), encoded by WP_050468179.1.
- 5-amino-1-(5-phospho-D-ribosyl)imidazole-4-carboxylate <-> 5-phosphoribosyl-5-carboxyaminoimidazole in the cytosol. Phosphoribosylaminoimidazole carboxylase (mutase rxn) (EC 5.4.99.18), encoded by WP_050468178.1.
- L-Aspartate + Carbamoyl phosphate -> N-Carbamoyl-L-aspartate + H+ + Phosphate in the cytosol. Aspartate carbamoyltransferase (EC 2.1.3.2), encoded by WP_050467302.1.
- (S)-Dihydroorotate + H2O <-> N-Carbamoyl-L-aspartate + H+ in the cytosol. Dihydroorotase (EC 3.5.2.3), encoded by WP_050467303.1 or WP_050468373.1 or WP_050469367.1.
- ATP + L-Glutamine + H2O + UTP -> ADP + CTP + L-Glutamate + 2 H+ + Phosphate in the cytosol. CTP synthase (glutamine) (EC 6.3.4.2), encoded by WP_050469288.1.
- (S)-Dihydroorotate + Ubiquinone-8 -> Orotate + Ubiquinol-8 in the cytosol. Dihydoorotic acid dehydrogenase (quinone8), encoded by WP_050466032.1.
- Orotidine 5'-phosphate + Diphosphate <-> Orotate + 5-Phospho-alpha-D-ribose 1-diphosphate in the cytosol. Orotate phosphoribosyltransferase (EC 2.4.2.10), encoded by WP_050467427.1.
- L-Glutamine + H2O + 5-Phospho-alpha-D-ribose 1-diphosphate -> L-Glutamate + Diphosphate + 5-Phospho-beta-D-ribosylamine in the cytosol. Glutamine phosphoribosyldiphosphate amidotransferase (EC 2.4.2.14), encoded by WP_050468948.1.
- ATP + Glycine + 5-Phospho-beta-D-ribosylamine <-> ADP + N1-(5-Phospho-D-ribosyl)glycinamide + H+ + Phosphate in the cytosol. Phosphoribosylglycinamide synthase (EC 6.3.4.13), encoded by WP_050467954.1.
- ATP + Formate + N1-(5-Phospho-D-ribosyl)glycinamide -> ADP + N2-Formyl-N1-(5-phospho-D-ribosyl)glycinamide + H+ + Phosphate in the cytosol. GAR transformylase-T (EC 2.1.2.-), encoded by WP_050466843.1.
- (S)-Dihydroorotate + Menaquinone 8 -> Menaquinol 8 + Orotate in the cytosol. Dihydroorotic acid (menaquinone-8), encoded by WP_050466032.1.
- (S)-Dihydroorotate + O2 -> Hydrogen peroxide + Orotate in the cytosol. Dihydoorotic acid dehydrogenase  irreversible (EC 1.3.99.11), encoded by WP_050466032.1.
- H2O + IMP + NAD+ -> H+ + NADH + Xanthosine 5'-phosphate in the cytosol. IMP dehydrogenase (EC 1.1.1.205), encoded by WP_050466867.1 or WP_050468932.1.
- ATP + Ammonium + Xanthosine 5'-phosphate -> AMP + GMP + 2 H+ + Diphosphate in the cytosol. GMP synthase (EC 6.3.5.2), encoded by WP_050466832.1 or WP_050468790.1.
- ATP + L-Glutamine + H2O + Xanthosine 5'-phosphate -> AMP + L-Glutamate + GMP + 2 H+ + Diphosphate in the cytosol. GMP synthase (EC 6.3.5.2), encoded by WP_050466832.1 or WP_050466866.1 or WP_050468790.1.
- H+ + Orotidine 5'-phosphate -> CO2 + UMP in the cytosol. Orotidine-5'-phosphate decarboxylase (EC 4.1.1.23), encoded by WP_050466993.1.
- 5-amino-1-(5-phospho-D-ribosyl)imidazole-4-carboxylate + L-Aspartate + ATP -> (S)-2-[5-Amino-1-(5-phospho-D-ribosyl)imidazole-4-carboxamido]succinate + ADP + H+ + Phosphate in the cytosol. Phosphoribosylaminoimidazolesuccinocarboxamide synthase (EC 6.3.2.6), encoded by WP_050468177.1.